Organism: Glycine max
Source: MapMan bin assignment (MapMan store resource 533)

Genes assigned to this bin (3):
- LOC100780284 (probable 9-cis-epoxycarotenoid dioxygenase NCED5, chloroplastic-like)
- LOC100814399 (9-cis-epoxycarotenoid dioxygenase NCED1, chloroplastic)
- NCED2 (9-cis-epoxycarotenoid dioxygenase 2)

MapMan bin: Phytohormone action > abscisic acid > biosynthesis > neoxanthin cleavage protein
Identifier: 11.1.1.4
Parent bin: Phytohormone action > abscisic acid > biosynthesis
